NAD biosynthesis in Pyruvatibacter mobilis CGMCC 1.15125

Genome GCF_012848855.1 (Alphaproteobacteria); 6 of 9 orthologous groups present.

- NadB, Aspartate oxidase (COG0029; EC 1.4.3.16): HG718_RS09950 (WP_160588261.1, 533 aa)
- NadA, Quinolinate synthase (COG0379; EC 2.5.1.72): HG718_RS09945 (WP_160588260.1, 365 aa)
- NadC, Nicotinate-nucleotide pyrophosphorylase (COG0157; EC 2.4.2.19): HG718_RS09955 (WP_160588263.1, 288 aa)
- NadD, Nicotinate mononucleotide adenylyltransferase (COG1057; EC 2.7.7.18): HG718_RS15010 (WP_160586421.1, 207 aa)
- NadE, NAD+ synthase (COG0171; EC 6.3.1.5): HG718_RS08570 (WP_160587436.1, 553 aa)
- PncC, Nicotinamide mononucleotide deamidase (COG1546; EC 3.5.1.42): HG718_RS00735 (WP_160586626.1, 164 aa), HG718_RS07295 (WP_160588065.1, 167 aa)
Not found in this genome: PncB (COG1488), NadR (COG1056), NadR3 (COG3172)
